# Biosynthesis of various plant secondary metabolites - Thermus oshimai
KEGG pathway tos00999
Organism: Thermus oshimai (Prokaryotes > Bacteria > Deinococcota > Thermus)
Genes are placed on KEGG's reference pathway by orthology. The organism may not use every step.
Class: Metabolism > Biosynthesis of other secondary metabolites

[Reactions]
  L-Methionine => S-Adenosyl-L-methionine. Orthophosphate + Diphosphate + S-Adenosyl-L-methionine <=> ATP + L-Methionine + H2O (R00177, EC 2.5.1.6). Catalysed by S-adenosylmethionine synthetase: Theos_0387.
  cis-beta-D-Glucosyl-2-hydroxycinnamate => cis-2-Hydroxycinnamate. cis-beta-D-Glucosyl-2-hydroxycinnamate + H2O <=> cis-2-Hydroxycinnamate + D-Glucose (R04998, EC 3.2.1.21). Catalysed by beta-glucosidase: Theos_2147, Theos_2285.
